Organism: Bradyrhizobium uaiense. Proteins placed by automatic annotation (unreviewed entries).

Member: glucosamine-1-phosphate N-acetyltransferase (EC 2.3.1.157); UDP-N-acetylglucosamine diphosphorylase (EC 2.7.7.23). Genes: glmU (FNJ47_28595, A0A6P1BMF0)
  alpha-D-glucosamine 1-phosphate + acetyl-CoA = N-acetyl-alpha-D-glucosamine 1-phosphate + CoA + H(+) [RHEA:13725]
  N-acetyl-alpha-D-glucosamine 1-phosphate + UTP + H(+) = UDP-N-acetyl-alpha-D-glucosamine + diphosphate [RHEA:13509]
Member: UDP-3-O-(3-hydroxymyristoyl)glucosamine N-acyltransferase (EC 2.3.1.191). Genes: lpxD (FNJ47_07325, A0A6P1BDT4)
  a UDP-3-O-[(3R)-3-hydroxyacyl]-alpha-D-glucosamine + a (3R)-hydroxyacyl-[ACP] = a UDP-2-N,3-O-bis[(3R)-3-hydroxyacyl]-alpha-D-glucosamine + holo-[ACP] + H(+) [RHEA:53836]
Member: lipid-A-disaccharide synthase (EC 2.4.1.182). Genes: lpxB (FNJ47_07350, A0A6P1BB53)
  a lipid X + a UDP-2-N,3-O-bis[(3R)-3-hydroxyacyl]-alpha-D-glucosamine = a lipid A disaccharide + UDP + H(+) [RHEA:67828]

Pathway: LPS lipid A biosynthesis (bacterial outer membrane biogenesis) in Bradyrhizobium uaiense.
